Organism: Marinomonas pollencensis. Proteins placed by automatic annotation (unreviewed entries).

Member: tRNA (guanine(46)-N(7))-methyltransferase (EC 2.1.1.33). Genes: trmB (DFP81_108129, A0A3E0DKU4)
  guanosine(46) in tRNA + S-adenosyl-L-methionine = N(7)-methylguanosine(46) in tRNA + S-adenosyl-L-homocysteine [RHEA:42708]

Pathway: N(7)-methylguanine-tRNA biosynthesis (trna modification) in Marinomonas pollencensis.
